UMP biosynthesis via salvage pathway in Rodentibacter genomosp. 1

Class: Pyrimidine metabolism. Proteins placed by automatic annotation (unreviewed entries).

Sub-pathway: UMP from uridine
Step 1 of 1: uridine/cytidine kinase (EC 2.7.1.48). Genes: udk (BKK54_00480, A0A1V3JA19)
  uridine + ATP = UMP + ADP + H(+) [RHEA:16825]
  cytidine + ATP = CMP + ADP + H(+) [RHEA:24674]

Sub-pathway: uracil from uridine (phosphorylase route)
Step 1 of 1: uridine phosphorylase (EC 2.4.2.3); pyrimidine-nucleoside phosphorylase (EC 2.4.2.2). Genes: BKK54_03015 (A0A1V3J978)
  uridine + phosphate = alpha-D-ribose 1-phosphate + uracil [RHEA:24388]

Sub-pathway: UMP from uracil
Step 1 of 1: uracil phosphoribosyltransferase (EC 2.4.2.9). Genes: upp (BKK54_10525, A0A1V3J1F1)
  UMP + diphosphate = 5-phospho-alpha-D-ribose 1-diphosphate + uracil [RHEA:13017]
